Organism: Pyrus ussuriensis x Pyrus communis. Proteins placed by automatic annotation (unreviewed entries).

Sub-pathway: iminoaspartate from L-aspartate (oxidase route)
Step 1 of 1: L-aspartate oxidase (EC 1.4.3.16). Genes: D8674_018275 (A0A5N5G4H8)
  L-aspartate + O2 = iminosuccinate + H2O2 [RHEA:25876]

Sub-pathway: nicotinate D-ribonucleotide from nicotinate
Step 1 of 1: nicotinate phosphoribosyltransferase (EC 6.3.4.21). Genes: D8674_013689 (A0A5N5GXH7), D8674_020095 (A0A5N5HHZ3)
  5-phospho-alpha-D-ribose 1-diphosphate + nicotinate + ATP + H2O = nicotinate beta-D-ribonucleotide + ADP + phosphate + diphosphate [RHEA:36163]

Sub-pathway: quinolinate from iminoaspartate
Step 1 of 1: quinolinate synthase (EC 2.5.1.72). Genes: D8674_029533 (A0A5N5HZD4)
  iminosuccinate + dihydroxyacetone phosphate = quinolinate + phosphate + 2 H2O + H(+) [RHEA:25888]

Sub-pathway: nicotinate D-ribonucleotide from quinolinate
Step 1 of 1: nicotinate-nucleotide diphosphorylase (carboxylating) (EC 2.4.2.19). Genes: D8674_036960 (A0A5N5H3S8)
  nicotinate beta-D-ribonucleotide + CO2 + diphosphate = quinolinate + 5-phospho-alpha-D-ribose 1-diphosphate + 2 H(+) [RHEA:12733]

Sub-pathway: deamido-NAD(+) from nicotinate D-ribonucleotide
Step 1 of 1: nicotinate-nucleotide adenylyltransferase (EC 2.7.7.18); nicotinamide-nucleotide adenylyltransferase (EC 2.7.7.1). Genes: D8674_002627 (A0A5N5FK88), D8674_027648 (A0A5N5IQE5)
  nicotinate beta-D-ribonucleotide + ATP + H(+) = deamido-NAD(+) + diphosphate [RHEA:22860]
  beta-nicotinamide D-ribonucleotide + ATP + H(+) = diphosphate + NAD(+) [RHEA:21360]

Sub-pathway: NAD(+) from deamido-NAD(+) (L-Gln route)
Step 1 of 1: NAD(+) synthase (glutamine-hydrolyzing) (EC 6.3.5.1). Genes: D8674_012051 (A0A5N5G0K4)
  deamido-NAD(+) + L-glutamine + ATP + H2O = L-glutamate + AMP + diphosphate + NAD(+) + H(+) [RHEA:24384]

Not placed at a step:
Other members. Genes: D8674_030937 (A0A5N5EXM8), D8674_012423 (A0A5N5G1I0)

Pathway: NAD(+) biosynthesis (cofactor biosynthesis) in Pyrus ussuriensis x Pyrus communis.
